Organism: Utricularia gibba
Source: PlantRegMap
Method: promoter scan with the factor's binding motif, no further support

Genes with the motif in their promoter (134):
Scf00220.g12985 Scf00094.g8138 Scf00816.g21989 Scf00172.g11476 Scf00089.g7871 Scf00018.g2638 Scf00590.g19837 Scf00166.g11249 Scf00093.g8070 Scf00365.g16343 ctg52987.g28341 Scf00045.g5092 Scf00801.g21881 Scf01510.g24971 Scf00506.g18764 Scf00087.g7744 Scf00101.g8531 Scf00372.g16469 Scf00991.g23158 Scf01216.g24195 Scf00252.g13840 Scf01205.g24158 Scf00006.g1157 Scf00601.g19960 Scf00494.g18591
Scf00087.g7732 Scf00097.g8295 Scf00014.g2070 Scf00018.g2639 Scf00640.g20358 Scf00101.g8532 Scf00340.g15824 Scf00952.g22920 Scf00046.g5118 Scf00382.g16675 ctg34547.g27926 Scf00251.g13811 Scf00093.g8069 Scf00062.g6299 Scf00598.g19911 Scf01510.g24969 Scf00104.g8654 Scf00343.g15884 Scf00340.g15829 Scf00598.g19912 Scf00121.g9494 Scf00432.g17573 Scf01044.g23434 Scf00015.g2241 Scf01419.g24766
Scf00037.g4442 Scf00653.g20492 Scf00081.g7422 Scf00049.g5376 Scf00554.g19392 Scf00005.g978 Scf01070.g23574 ctg11844.g26776 Scf00706.g20996 Scf01829.g25405 Scf00067.g6644 Scf00141.g10318 Scf00676.g20725 Scf01030.g23357 Scf00007.g1266 Scf00127.g9764 Scf00038.g4508 Scf00093.g8064 Scf00233.g13373 Scf00067.g6645 Scf00005.g985 Scf00035.g4262 Scf00023.g3105 Scf00132.g9986 Scf01301.g24441
Scf00127.g9754 Scf00142.g10359 Scf00048.g5307 Scf00016.g2387 Scf00197.g12216 Scf01301.g24442 Scf00035.g4224 Scf00069.g6724 Scf01087.g23660 Scf00394.g16892 Scf00405.g17102 Scf00153.g10748 Scf00088.g7816 Scf00653.g20493 Scf00006.g1134 Scf00065.g6525 Scf00252.g13839 Scf00632.g20270 Scf03966.g26344 Scf00780.g21686 Scf00017.g2425 Scf00127.g9765 Scf00339.g15799 Scf00063.g6356 Scf00198.g12276
Scf00331.g15627 Scf00004.g885 Scf00868.g22365 Scf01223.g24222 Scf00035.g4225 Scf00271.g14298 Scf00012.g1839 Scf00121.g9493 Scf00029.g3696 Scf00045.g5083 Scf00004.g886 Scf00112.g9073 Scf00111.g9021 Scf00156.g10852 Scf00806.g21919 Scf00141.g10319 Scf00806.g21917 Scf00018.g2619 Scf00357.g16189 Scf00608.g20033 Scf00009.g1573 Scf00780.g21687 Scf00021.g2894 Scf00185.g11811 Scf00620.g20150
Scf00012.g1845 Scf00254.g13879 Scf00002.g415 Scf00709.g21022 Scf02140.g25678 Scf00351.g16063 Scf00254.g13900 Scf00013.g1954 ctg15439.g27072

Regulon: Scf00094.g8127 targets
